Organism: Stenotrophomonas maltophilia K279a. Proteins placed by automatic annotation (unreviewed entries).

Member: Kdo2-lipid IVA acyltransferase (EC 2.3.1.241). Genes: htrB (Smlt3931, B2FTS8)
  an alpha-Kdo-(2->4)-alpha-Kdo-(2->6)-lipid IVA + a fatty acyl-[ACP] = an alpha-Kdo-(2->4)-alpha-Kdo-(2->6)-(acyl)-lipid IVA + holo-[ACP] [RHEA:69396]

Pathway: lipopolysaccharide biosynthesis (bacterial outer membrane biogenesis) in Stenotrophomonas maltophilia K279a.
